palmitate biosynthesis II (type II fatty acid synthase) in Chordaria linearis
Subsystem of phaeogem Chordaria linearis, a genome-scale metabolic model of Chordaria linearis. It holds 31 reactions and 36 genes.

- an acetoacetyl-[acp] + NADPH + H+ → a (3R)-3-hydroxybutanoyl-[acp] + NADP+ in the cytosol. acetoacetyl-[acyl-carrier protein] reductase, encoded by (C_linearis_contig28_7260_1) or (C_linearis_contig75_15067_1) or (C_linearis_contig27_6790_1) or (C_linearis_contig51_11884_1) or (C_linearis_contig6_13133_1) or (C_linearis_contig51_11906_1) or (C_linearis_contig29_7376_1) or (C_linearis_contig51_11906_1 and C_linearis_contig8_15688_1) or (C_linearis_contig45_10961_1) or (C_linearis_contig5_11580_1).
- a (3R)-3-hydroxybutanoyl-[acp] → H2O + a (2E)-but-2-enoyl-[acp] in the cytosol. (3R)-3-hydroxybutanoyl-[acyl-carrier-protein] hydratase, encoded by C_linearis_contig114_1592_1.
- a (2E)-but-2-enoyl-[acp] + NADH + H+ → a butanoyl-[acp] + NAD+ in the cytosol. crotonyl-[acp] reductase, encoded by (C_linearis_contig25_6332_1) or (C_linearis_contig1_141_1).
- a butanoyl-[acp] + a malonyl-[acp] + H+ → a 3-oxohexanoyl-[acp] + CO2 + a soluble [acyl-carrier protein] in the cytosol. 3-oxo-hexanoyl-[acyl-carrier protein] synthase, encoded by (C_linearis_contig25_6445_1) or (C_linearis_contig3_7564_1) or (C_linearis_contig25_6485_1) or (C_linearis_contig29_7309_1) or (C_linearis_contig20_5153_1 and C_linearis_contig45_10891_1 and C_linearis_contig45_10890_1) or (C_linearis_contig3_7565_1) or (C_linearis_contig7_14564_1) or (C_linearis_contig2_4990_1) or (C_linearis_contig20_5153_1 and C_linearis_contig45_10891_1) or (C_linearis_contig3_7564_1 and C_linearis_contig25_6445_1).
- NADPH + a 3-oxohexanoyl-[acp] + H+ → a (3R)-3-hydroxyhexanoyl-[acp] + NADP+ in the cytosol. 3-hydroxyhexanoyl-[acyl-carrier protein] reductase, encoded by (C_linearis_contig75_15067_1) or (C_linearis_contig6_13133_1) or (C_linearis_contig28_7260_1) or (C_linearis_contig51_11906_1) or (C_linearis_contig27_6790_1) or (C_linearis_contig51_11884_1) or (C_linearis_contig29_7376_1) or (C_linearis_contig51_11906_1 and C_linearis_contig8_15688_1) or (C_linearis_contig45_10961_1) or (C_linearis_contig5_11580_1).
- a (3R)-3-hydroxyhexanoyl-[acp] → a (2E)-hex-2-enoyl-[acp] + H2O in the cytosol. (3R)-3-Hydroxybutanoyl-[acyl-carrier-protein] hydro-lyase, encoded by C_linearis_contig114_1592_1.
- a (2E)-hex-2-enoyl-[acp] + NADH + H+ → a hexanoyl-[acp] + NAD+ in the cytosol. trans hex-2-enoyl-[acp]-reductase, encoded by (C_linearis_contig25_6332_1) or (C_linearis_contig1_141_1).
- a hexanoyl-[acp] + a malonyl-[acp] + H+ → a 3-oxooctanoyl-[acp] + CO2 + a soluble [acyl-carrier protein] in the cytosol. 3-oxo-octanoyl-[acyl-carrier protein] synthase, encoded by (C_linearis_contig3_7564_1) or (C_linearis_contig25_6445_1) or (C_linearis_contig25_6485_1) or (C_linearis_contig29_7309_1) or (C_linearis_contig20_5153_1 and C_linearis_contig45_10891_1 and C_linearis_contig45_10890_1) or (C_linearis_contig3_7565_1) or (C_linearis_contig7_14564_1) or (C_linearis_contig2_4990_1) or (C_linearis_contig20_5153_1 and C_linearis_contig45_10891_1) or (C_linearis_contig3_7564_1 and C_linearis_contig25_6445_1).
- a 3-oxooctanoyl-[acp] + NADPH + H+ → a (3R)-3-hydroxyoctanoyl-[acp] + NADP+ in the cytosol. 3-oxo-octanoyl-[acyl-carrier protein] reductase, encoded by (C_linearis_contig27_6790_1) or (C_linearis_contig28_7260_1) or (C_linearis_contig75_15067_1) or (C_linearis_contig51_11884_1) or (C_linearis_contig51_11906_1) or (C_linearis_contig6_13133_1) or (C_linearis_contig29_7376_1) or (C_linearis_contig51_11906_1 and C_linearis_contig8_15688_1) or (C_linearis_contig45_10961_1) or (C_linearis_contig5_11580_1).
- a (3R)-3-hydroxyoctanoyl-[acp] → a (2E)-oct-2-enoyl-[acp] + H2O in the cytosol. (3R)-3-hydroxyoctanoyl-[acyl-carrier protein] hydro-lyase (oct-2-enoyl-[acyl-carrier protein]-forming), encoded by C_linearis_contig114_1592_1.
- a (2E)-oct-2-enoyl-[acp] + NADH + H+ → an octanoyl-[acp] + NAD+ in the cytosol. trans oct-2-enoyl-[acp] reductase, encoded by (C_linearis_contig25_6332_1) or (C_linearis_contig1_141_1).
- an octanoyl-[acp] + a malonyl-[acp] + H+ → a 3-oxodecanoyl-[acp] + CO2 + a soluble [acyl-carrier protein] in the cytosol. 3-oxo-decanoyl-[acyl-carrier protein] synthase, encoded by (C_linearis_contig3_7564_1) or (C_linearis_contig25_6445_1) or (C_linearis_contig25_6485_1) or (C_linearis_contig3_7564_1 and C_linearis_contig25_6445_1).
- a 3-oxodecanoyl-[acp] + NADPH + H+ → a (3R)-3-hydroxydecanoyl-[acp] + NADP+ in the cytosol. 3-oxo-decanoyl-[acyl-carrier protein] reductase, encoded by (C_linearis_contig75_15067_1) or (C_linearis_contig28_7260_1) or (C_linearis_contig27_6790_1) or (C_linearis_contig51_11906_1) or (C_linearis_contig51_11884_1) or (C_linearis_contig6_13133_1) or (C_linearis_contig29_7376_1) or (C_linearis_contig51_11906_1 and C_linearis_contig8_15688_1) or (C_linearis_contig45_10961_1) or (C_linearis_contig5_11580_1).
- a (3R)-3-hydroxydecanoyl-[acp] → a (2E)-dec-2-enoyl-[acp] + H2O in the cytosol. (3R)-3-hydroxydecanoyl-[acyl-carrier protein] hydro-lyase, encoded by C_linearis_contig114_1592_1.
- a (2E)-dec-2-enoyl-[acp] + NADH + H+ → a decanoyl-[acp] + NAD+ in the cytosol. trans-Δ2-decenoyl-[acp]-reductase, encoded by (C_linearis_contig25_6332_1) or (C_linearis_contig1_141_1).
- a decanoyl-[acp] + a malonyl-[acp] + H+ → a 3-oxododecanoyl-[acp] + CO2 + a soluble [acyl-carrier protein] in the cytosol. 3-oxo-dodecanoyl-[acyl-carrier protein] synthase, encoded by (C_linearis_contig3_7564_1) or (C_linearis_contig25_6445_1) or (C_linearis_contig25_6485_1) or (C_linearis_contig3_7564_1 and C_linearis_contig25_6445_1).
- a 3-oxododecanoyl-[acp] + NADPH + H+ → a (3R)-3-hydroxydodecanoyl-[acp] + NADP+ in the cytosol. 3-oxo-dodecanoyl-[acyl-carrier protein] reductase, encoded by (C_linearis_contig28_7260_1) or (C_linearis_contig75_15067_1) or (C_linearis_contig27_6790_1) or (C_linearis_contig51_11884_1) or (C_linearis_contig6_13133_1) or (C_linearis_contig51_11906_1) or (C_linearis_contig29_7376_1) or (C_linearis_contig51_11906_1 and C_linearis_contig8_15688_1) or (C_linearis_contig45_10961_1) or (C_linearis_contig5_11580_1).
- a (3R)-3-hydroxydodecanoyl-[acp] → a (2E)-dodec-2-enoyl-[acp] + H2O in the cytosol. (3R)-3-Hydroxybutanoyl-[acyl-carrier-protein] hydro-lyase, encoded by C_linearis_contig114_1592_1.
- a (2E)-dodec-2-enoyl-[acp] + NADH + H+ → a dodecanoyl-[acp] + NAD+ in the cytosol. trans dodec-2-enoyl-[acp] reductase, encoded by (C_linearis_contig25_6332_1) or (C_linearis_contig1_141_1).
- a dodecanoyl-[acp] + H2O → a soluble [acyl-carrier protein] + laurate + H+ in the cytosol. Dodecanoyl-[acyl-carrier-protein] hydrolase, encoded by (C_linearis_contig27_6870_1) or (C_linearis_contig64_13760_1 and C_linearis_contig64_13762_1) or (C_linearis_contig89_16416_1) or (C_linearis_contig27_6870_1 and C_linearis_contig89_16416_1).
- laurate + CoA + ATP → lauroyl-CoA + diphosphate + AMP in the cytosol. fatty-acid--CoA ligase (dodecanoate), peroxisomal, encoded by (C_linearis_contig38_9552_1) or (C_linearis_contig7_14428_1) or (C_linearis_contig57_12652_1) or (C_linearis_contig76_15221_1) or (C_linearis_contig31_8327_1) or (C_linearis_contig29_7485_1) or (C_linearis_contig44_10836_1) or (C_linearis_contig5_11584_1) or (C_linearis_contig23_5874_1).
- a dodecanoyl-[acp] + a malonyl-[acp] + H+ → a 3-oxotetradecanoyl-[acp] + CO2 + a soluble [acyl-carrier protein] in the cytosol. dodecanoyl-[acyl-carrier-protein]:malonyl-[acyl-carrier-protein], encoded by (C_linearis_contig25_6445_1) or (C_linearis_contig3_7564_1) or (C_linearis_contig25_6485_1) or (C_linearis_contig3_7564_1 and C_linearis_contig25_6445_1).
- a 3-oxotetradecanoyl-[acp] + NADPH + H+ → a (3R)-3-hydroxytetradecanoyl-[acp] + NADP+ in the cytosol. 3-oxo-meristoyl-[acyl-carrier protein] reductase, encoded by (C_linearis_contig75_15067_1) or (C_linearis_contig6_13133_1) or (C_linearis_contig28_7260_1) or (C_linearis_contig51_11906_1) or (C_linearis_contig27_6790_1) or (C_linearis_contig51_11884_1) or (C_linearis_contig29_7376_1) or (C_linearis_contig51_11906_1 and C_linearis_contig8_15688_1) or (C_linearis_contig45_10961_1) or (C_linearis_contig5_11580_1).
- a (3R)-3-hydroxytetradecanoyl-[acp] → a (2E)-tetradec-2-enoyl-[acp] + H2O in the cytosol. (3R)-3-Hydroxypalmitoyl-[acyl-carrier-protein] hydro-lyase, encoded by C_linearis_contig114_1592_1.
- a (2E)-tetradec-2-enoyl-[acp] + NADH + H+ → a myristoyl-[acp] + NAD+ in the cytosol. trans tetradec-2-enoyl-[acp] reductase, encoded by (C_linearis_contig25_6332_1) or (C_linearis_contig1_141_1).
- a myristoyl-[acp] + a malonyl-[acp] + H+ → a 3-oxohexadecanoyl-[acp] + CO2 + a soluble [acyl-carrier protein] in the cytosol. 3-oxo-palmitoyl-[acyl-carrier protein] synthase, encoded by (C_linearis_contig25_6445_1) or (C_linearis_contig3_7564_1) or (C_linearis_contig25_6485_1) or (C_linearis_contig3_7564_1 and C_linearis_contig25_6445_1).
- a 3-oxohexadecanoyl-[acp] + NADPH + H+ → a (3R)-3-hydroxyhexadecanoyl-[acp] + NADP+ in the cytosol. 3-oxo-palmitoyl-[acyl-carrier protein] reductase, encoded by (C_linearis_contig51_11906_1 and C_linearis_contig8_15688_1) or (C_linearis_contig75_15067_1) or (C_linearis_contig27_6790_1) or (C_linearis_contig28_7260_1) or (C_linearis_contig51_11906_1) or (C_linearis_contig51_11884_1) or (C_linearis_contig6_13133_1).
- a (3R)-3-hydroxyhexadecanoyl-[acp] → H2O + a (2E)-hexadec-2-enoyl-[acp] in the cytosol. (3R)-3-hydroxypalmitoyl-[acyl-carrier protein] hydro-lyase (hexadec-2-enoyl-[acyl-carrier protein]-forming), encoded by C_linearis_contig114_1592_1.
- a (2E)-hexadec-2-enoyl-[acp] + NADH + H+ → a palmitoyl-[acp] + NAD+ in the cytosol. trans hexadecenoyl-[acp] reductase, encoded by (C_linearis_contig25_6332_1) or (C_linearis_contig1_141_1).
- a palmitoyl-[acp] + H2O → palmitate + a soluble [acyl-carrier protein] + H+ in the cytosol. myristoyl-[acyl-carrier-protein] hydrolase, encoded by (C_linearis_contig64_13760_1 and C_linearis_contig64_13762_1) or (C_linearis_contig27_6870_1) or (C_linearis_contig89_16416_1) or (C_linearis_contig27_6870_1 and C_linearis_contig89_16416_1).
- palmitate + CoA + ATP → palmitoyl-CoA + diphosphate + AMP in the cytosol. Palmitate:CoA ligase (AMP-forming), encoded by (C_linearis_contig7_14428_1) or (C_linearis_contig23_5874_1) or (C_linearis_contig5_11584_1) or (C_linearis_contig29_7485_1) or (C_linearis_contig76_15221_1) or (C_linearis_contig57_12652_1) or (C_linearis_contig38_9552_1) or (C_linearis_contig44_10836_1) or (C_linearis_contig31_8327_1).